Organism: Rhizophagus irregularis DAOM 181602=DAOM 197198. Proteins placed by automatic annotation (unreviewed entries).

Sub-pathway: L-serine from 3-phospho-D-glycerate
Step 1 of 3: phosphoglycerate dehydrogenase (EC 1.1.1.95). Genes: GLOIN_2v1647443 (U9T4P0)
  (2R)-3-phosphoglycerate + NAD(+) = 3-phosphooxypyruvate + NADH + H(+) [RHEA:12641]
Step 2 of 3: phosphoserine transaminase (EC 2.6.1.52). Genes: GLOIN_2v1490638 (U9TAH3)
  O-phospho-L-serine + 2-oxoglutarate = 3-phosphooxypyruvate + L-glutamate [RHEA:14329]
  4-(phosphooxy)-L-threonine + 2-oxoglutarate = (R)-3-hydroxy-2-oxo-4-phosphooxybutanoate + L-glutamate [RHEA:16573]

Not placed at a step:
Other members. Genes: GLOIN_2v1779239 (U9UDP3)

Pathway: L-serine biosynthesis (amino-acid biosynthesis) in Rhizophagus irregularis DAOM 181602=DAOM 197198.
